Organism: Siansivirga zeaxanthinifaciens CC-SAMT-1. Proteins placed by automatic annotation (unreviewed entries).

Sub-pathway: chorismate from D-erythrose 4-phosphate and phosphoenolpyruvate
Step 3 of 7: 3-dehydroquinate dehydratase (EC 4.2.1.10). Genes: aroQ (AW14_12780, A0A0C5WGW6)
  3-dehydroquinate = 3-dehydroshikimate + H2O [RHEA:21096]
Step 5 of 7: shikimate kinase (EC 2.7.1.71). Genes: aroK (AW14_14120, A0A0C5WHG5)
  shikimate + ATP = 3-phosphoshikimate + ADP + H(+) [RHEA:13121]
Step 6 of 7: 3-phosphoshikimate 1-carboxyvinyltransferase (EC 2.5.1.19). Genes: aroA (AW14_06240, A0A0C5WAI5)
  3-phosphoshikimate + phosphoenolpyruvate = 5-O-(1-carboxyvinyl)-3-phosphoshikimate + phosphate [RHEA:21256]
Step 7 of 7: chorismate synthase (EC 4.2.3.5). Genes: aroC (AW14_11485, A0A0C5WMS8)
  5-O-(1-carboxyvinyl)-3-phosphoshikimate = chorismate + phosphate [RHEA:21020]

Pathway: chorismate biosynthesis (metabolic intermediate biosynthesis) in Siansivirga zeaxanthinifaciens CC-SAMT-1.
